L-methionine biosynthesis via de novo pathway in Micromonospora marina

Class: Amino-acid biosynthesis. Proteins placed by automatic annotation (unreviewed entries).

Sub-pathway: L-homoserine from L-aspartate
Step 1 of 3: aspartate kinase (EC 2.7.2.4). Genes: GA0070215_11591 (A0A1C4Z9Q7)
  L-aspartate + ATP = 4-phospho-L-aspartate + ADP [RHEA:23776]
Step 2 of 3: aspartate-semialdehyde dehydrogenase (EC 1.2.1.11). Genes: asd (GA0070215_11086, A0A1C4YA81), asd (GA0070215_11590, A0A1C4Z9M3)
  L-aspartate 4-semialdehyde + phosphate + NADP(+) = 4-phospho-L-aspartate + NADPH + H(+) [RHEA:24284]
Step 3 of 3: homoserine dehydrogenase (EC 1.1.1.3). Genes: GA0070215_10130 (A0A1C4TWS6), GA0070215_118106 (A0A1C4ZLY9)
  L-homoserine + NAD(+) = L-aspartate 4-semialdehyde + NADH + H(+) [RHEA:15757]
  L-homoserine + NADP(+) = L-aspartate 4-semialdehyde + NADPH + H(+) [RHEA:15761]

Sub-pathway: L-methionine from L-homocysteine (MetH route)
Step 1 of 1: methionine synthase (EC 2.1.1.13). Genes: GA0070215_1048 (A0A1C4VUP7)
  (6S)-5-methyl-5,6,7,8-tetrahydrofolate + L-homocysteine = (6S)-5,6,7,8-tetrahydrofolate + L-methionine [RHEA:11172]
